Isoleucine, leucine, valine biosynthesis in Blastomonas RAC04

Genome GCF_001713435.1 (Alphaproteobacteria); 11 of 11 orthologous groups present.

- IlvA, Threonine deaminase (COG1171; EC 4.3.1.19): BSY18_RS05795 (WP_171900182.1, 327 aa), BSY18_RS10175 (WP_054134277.1, 408 aa)
  L-threonine = 2-oxobutanoate + NH4(+)
- IlvB, Acetolactate synthase large subunit (COG0028; EC 2.2.1.6): BSY18_RS01120 (WP_069049382.1, 582 aa), BSY18_RS03210 (WP_069051662.1, 556 aa), BSY18_RS04730 (WP_069049825.1, 600 aa), BSY18_RS08065 (WP_069050248.1, 548 aa), BSY18_RS18150 (WP_069051425.1, 518 aa)
  2 pyruvate + H(+) = (2S)-2-acetolactate + CO2
- IlvH, Acetolactate synthase small subunit (COG0440; EC 2.2.1.6): BSY18_RS01115 (WP_054133472.1, 171 aa)
  2 pyruvate + H(+) = (2S)-2-acetolactate + CO2
- IlvC, Ketol-acid reductoisomerase (COG0059; EC 1.1.1.86): BSY18_RS01110 (WP_069049381.1, 339 aa)
  (1) (2R)-2,3-dihydroxy-3-methylbutanoate + NADP(+) = (2S)-2-acetolactate + NADPH + H(+). (2) (2R,3R)-2,3-dihydroxy-3-methylpentanoate + NADP(+) = (S)-2-ethyl-2-hydroxy-3-oxobutanoate + NADPH + H(+)
- IlvD, Dihydroxyacid dehydratase (COG0129; EC 4.2.1.9): BSY18_RS05750 (WP_069049950.1, 573 aa), BSY18_RS09350 (WP_069050408.1, 592 aa), BSY18_RS09890 (WP_069050487.1, 592 aa), BSY18_RS11235 (WP_069050653.1, 608 aa)
  (2R)-2,3-dihydroxy-3-methylbutanoate = 3-methyl-2-oxobutanoate + H2O
- LeuA, Isopropylmalate synthase (COG0119; EC 2.3.3.13): BSY18_RS01085 (WP_069049376.1, 554 aa), BSY18_RS12070 (WP_054133963.1, 301 aa), BSY18_RS16380 (WP_069051218.1, 305 aa)
  3-methyl-2-oxobutanoate + acetyl-CoA + H2O = (2S)-2-isopropylmalate + CoA + H(+)
- LeuC, 3-isopropylmalate dehydratase large subunit (COG0065; EC 4.2.1.33): BSY18_RS01750 (WP_069049460.1, 475 aa), BSY18_RS15470 (WP_069051103.1, 472 aa), BSY18_RS16370 (WP_069051216.1, 458 aa)
  (2R,3S)-3-isopropylmalate = (2S)-2-isopropylmalate
- LeuD, 3-isopropylmalate dehydratase small subunit (COG0066; EC 4.2.1.33): BSY18_RS01765 (WP_069049463.1, 197 aa), BSY18_RS15465 (WP_069051102.1, 190 aa), BSY18_RS16375 (WP_236823391.1, 202 aa)
  (2R,3S)-3-isopropylmalate = (2S)-2-isopropylmalate
- IlvE, Branched-chain amino acid aminotransferase (COG0115; EC 2.6.1.42): BSY18_RS01715 (WP_069049455.1, 361 aa), BSY18_RS07865 (WP_069050228.1, 608 aa), BSY18_RS10535 (WP_236823344.1, 283 aa)
  L-leucine + 2-oxoglutarate = 4-methyl-2-oxopentanoate + L-glutamate
- AspB, Alanine aminotransferase (COG0436; EC 2.6.1.2): BSY18_RS01615 (WP_069049442.1, 384 aa), BSY18_RS04225 (WP_069051684.1, 389 aa), BSY18_RS10090 (WP_069050518.1, 403 aa)
  L-alanine + 2-oxoglutarate = pyruvate + L-glutamate
- TyrB, Aromatic amino acid transferase (COG1448; EC 2.6.1.57): BSY18_RS12690 (WP_069050839.1, 391 aa)
  an aromatic L-alpha-amino acid + 2-oxoglutarate = an aromatic oxo-acid + L-glutamate
